Hydrogen sulfide biosynthesis in Hymenobacter metallicola

Class: Sulfur metabolism. Proteins placed by automatic annotation (unreviewed entries).

Sub-pathway: hydrogen sulfide from sulfite (NADPH route)
Step 1 of 1: assimilatory sulfite reductase (NADPH) (EC 1.8.1.2). Genes: cysI (E5K02_19340, A0A4Z0Q2M8)
  hydrogen sulfide + 3 NADP(+) + 3 H2O = sulfite + 3 NADPH + 4 H(+) [RHEA:13801]
